Phosphatidylcholine biosynthesis in Sylvia borin

Class: Phospholipid metabolism. Proteins placed by automatic annotation (unreviewed entries).

Sub-pathway: phosphatidylcholine from phosphocholine
Step 1 of 2: choline-phosphate cytidylyltransferase (EC 2.7.7.15). Genes: Pcyt1b (SYLBOR_R08199, A0A7L1FEC3), Pcyt1a (SYLBOR_R09482, A0A7L1FJ97)
  phosphocholine + CTP + H(+) = CDP-choline + diphosphate [RHEA:18997]

Not placed at a step:
Member. Genes: Pemt (SYLBOR_R01026, A0A7L1F1Z5)
  1,2-di-(9Z,12Z,15Z-octadecatrienoyl)-sn-glycero-3-phosphoethanolamine + S-adenosyl-L-methionine = 1,2-di-(9Z,12Z,15Z-octadecatrienoyl)-sn-glycero-3-phospho-N-methylethanolamine + S-adenosyl-L-homocysteine + H(+) [RHEA:70751]
  1-hexadecanoyl-2-(4Z,7Z,10Z,13Z,16Z,19Z-docosahexaenoyl)-sn-glycero-3-phospho-N,N-dimethylethanolamine + S-adenosyl-L-methionine = 1-hexadecanoyl-2-(4Z,7Z,10Z,13Z,16Z,19Z-docosahexaenoyl)-sn-glycero-3-phosphocholine + S-adenosyl-L-homocysteine + H(+) [RHEA:70771]
  1,2-di-(9Z,12Z,15Z-octadecatrienoyl)-sn-glycero-3-phospho-N-methylethanolamine + S-adenosyl-L-methionine = 1,2-di-(9Z,12Z,15Z-octadecatrienoyl)-sn-glycero-3-phospho-N,N-dimethylethanolamine + S-adenosyl-L-homocysteine + H(+) [RHEA:70755]
  1,2-di-(9Z,12Z-octadecadienoyl)-sn-glycero-3-phosphoethanolamine + S-adenosyl-L-methionine = 1,2-di-(9Z,12Z-octadecadienoyl)-sn-glycero-3-phospho-N-methylethanolamine + S-adenosyl-L-homocysteine + H(+) [RHEA:70739]
  1,2-di-(9Z-octadecenoyl)-sn-glycero-3-phosphoethanolamine + S-adenosyl-L-methionine = 1,2-di-(9Z-octadecenoyl)-sn-glycero-3-phospho-N-methylethanolamine + S-adenosyl-L-homocysteine + H(+) [RHEA:70619]
  1-hexadecanoyl-2-(4Z,7Z,10Z,13Z,16Z,19Z-docosahexaenoyl)-sn-glycero-3-phospho-N-methylethanolamine + S-adenosyl-L-methionine = 1-hexadecanoyl-2-(4Z,7Z,10Z,13Z,16Z,19Z-docosahexaenoyl)-sn-glycero-3-phospho-N,N-dimethylethanolamine + S-adenosyl-L-homocysteine + H(+) [RHEA:70767]
  1,2-di-(9Z,12Z-octadecadienoyl)-sn-glycero-3-phospho-N,N-dimethylethanolamine + S-adenosyl-L-methionine = 1,2-di-(9Z,12Z-octadecadienoyl)-sn-glycero-3-phosphocholine + S-adenosyl-L-homocysteine + H(+) [RHEA:70747]
  1,2-di-(9Z,12Z-octadecadienoyl)-sn-glycero-3-phospho-N-methylethanolamine + S-adenosyl-L-methionine = 1,2-di-(9Z,12Z-octadecadienoyl)-sn-glycero-3-phospho-N,N-dimethylethanolamine + S-adenosyl-L-homocysteine + H(+) [RHEA:70743]
  1,2-di-(9Z,12Z,15Z-octadecatrienoyl)-sn-glycero-3-phospho-N,N-dimethylethanolamine + S-adenosyl-L-methionine = 1,2-di-(9Z,12Z,15Z-octadecatrienoyl)-sn-glycero-3-phosphocholine + S-adenosyl-L-homocysteine + H(+) [RHEA:70759]
  1-hexadecanoyl-2-(4Z,7Z,10Z,13Z,16Z,19Z-docosahexaenoyl)-sn-glycero-3-phosphoethanolamine + S-adenosyl-L-methionine = 1-hexadecanoyl-2-(4Z,7Z,10Z,13Z,16Z,19Z-docosahexaenoyl)-sn-glycero-3-phospho-N-methylethanolamine + S-adenosyl-L-homocysteine + H(+) [RHEA:70763]
  1,2-di-(9Z-octadecenoyl)-sn-glycero-3-phospho-N,N-dimethylethanolamine + S-adenosyl-L-methionine = 1,2-di-(9Z-octadecenoyl)-sn-glycero-3-phosphocholine + S-adenosyl-L-homocysteine + H(+) [RHEA:70623]
  1,2-di-(9Z-octadecenoyl)-sn-glycero-3-phospho-N-methylethanolamine + S-adenosyl-L-methionine = 1,2-di-(9Z-octadecenoyl)-sn-glycero-3-phospho-N,N-dimethylethanolamine + S-adenosyl-L-homocysteine + H(+) [RHEA:46112]
